# One carbon pool by folate - Methanosarcina mangrovi
KEGG pathway mmaj00670
Organism: Methanosarcina mangrovi (Prokaryotes > Archaea > Methanobacteriota > Methanosarcina)
The steps and any description are KEGG's general ones. This genome's genes are matched to them by orthology.
Only part of this genome's gene assignments is listed here.
Class: Metabolism > Metabolism of cofactors and vitamins

[Reactions]
* 10-Formyltetrahydrofolate <=> Tetrahydrofolate. 10-Formyltetrahydrofolate + 1-(5'-Phosphoribosyl)-5-amino-4-imidazolecarboxamide <=> Tetrahydrofolate + 1-(5'-Phosphoribosyl)-5-formamido-4-imidazolecarboxamide (R04560, EC 2.1.2.3). Catalysed by phosphoribosylaminoimidazolecarboxamide formyltransferase / IMP cyclohydrolase: purH (ACSAZL_01815).
